Organism: Martelella lutilitoris. Proteins placed by automatic annotation (unreviewed entries).

Sub-pathway: (S)-ureidoglycolate from allantoate (aminidohydrolase route)
Step 1 of 1: allantoicase (EC 3.5.3.4). Genes: alc (FF124_12080, A0A5C4JQM9)
  allantoate + H2O = (S)-ureidoglycolate + urea [RHEA:11016]

Not placed at a step:
Member: ureidoglycolate lyase (EC 4.3.2.3). Genes: allA (FF124_12075, A0A5C4JQA2)
  (S)-ureidoglycolate = urea + glyoxylate [RHEA:11304]

Pathway: (S)-allantoin degradation (nitrogen metabolism) in Martelella lutilitoris.
